Organism: Paenibacillus lutrae. Proteins placed by automatic annotation (unreviewed entries).

Sub-pathway: 2-amino-4-hydroxy-6-hydroxymethyl-7,8-dihydropteridine diphosphate from 7,8-dihydroneopterin triphosphate
Step 3 of 4: dihydroneopterin aldolase (EC 4.1.2.25). Genes: folB (EDM21_22270, A0A7X3K1P3)
  7,8-dihydroneopterin = 6-hydroxymethyl-7,8-dihydropterin + glycolaldehyde [RHEA:10540]
Step 4 of 4: 2-amino-4-hydroxy-6-hydroxymethyldihydropteridine diphosphokinase (EC 2.7.6.3). Genes: folK (EDM21_22275, A0A7X3K1K1)
  6-hydroxymethyl-7,8-dihydropterin + ATP = (7,8-dihydropterin-6-yl)methyl diphosphate + AMP + H(+) [RHEA:11412]

Sub-pathway: 7,8-dihydrofolate from 2-amino-4-hydroxy-6-hydroxymethyl-7,8-dihydropteridine diphosphate and 4-aminobenzoate
Step 1 of 2: dihydropteroate synthase (EC 2.5.1.15). Genes: folP (EDM21_22265, A0A7X3FM09)
  (7,8-dihydropterin-6-yl)methyl diphosphate + 4-aminobenzoate = 7,8-dihydropteroate + diphosphate [RHEA:19949]

Sub-pathway: 5,6,7,8-tetrahydrofolate from 7,8-dihydrofolate
Step 1 of 1: dihydrofolate reductase (EC 1.5.1.3). Genes: EDM21_05155 (A0A7X3JYF0)
  (6S)-5,6,7,8-tetrahydrofolate + NADP(+) = 7,8-dihydrofolate + NADPH + H(+) [RHEA:15009]

Pathway: tetrahydrofolate biosynthesis (cofactor biosynthesis) in Paenibacillus lutrae.
